Organism: Phyllostachys edulis
Source: MapMan bin assignment (PLAZA 5.0)

Subgroup 1 (110):
PH02Gene00372, PH02Gene00442, PH02Gene01201, PH02Gene01221, PH02Gene01222, PH02Gene01223, PH02Gene01358, PH02Gene01744, PH02Gene02350, PH02Gene02351, PH02Gene02535, PH02Gene02658, PH02Gene02896, PH02Gene03889, PH02Gene04153, PH02Gene04250, PH02Gene04747, PH02Gene04912, PH02Gene07654, PH02Gene08950, PH02Gene08958, PH02Gene08959, PH02Gene09592, PH02Gene09988, PH02Gene10601,
PH02Gene11007, PH02Gene11683, PH02Gene13632, PH02Gene13928, PH02Gene14168, PH02Gene14508, PH02Gene14745, PH02Gene15066, PH02Gene15690, PH02Gene17421, PH02Gene17433, PH02Gene17637, PH02Gene17723, PH02Gene17885, PH02Gene18331, PH02Gene19264, PH02Gene19514, PH02Gene20147, PH02Gene20167, PH02Gene20169, PH02Gene20171, PH02Gene20589, PH02Gene20611, PH02Gene21201, PH02Gene21289,
PH02Gene21748, PH02Gene21783, PH02Gene22321, PH02Gene22393, PH02Gene23251, PH02Gene23304, PH02Gene23495, PH02Gene23620, PH02Gene24068, PH02Gene25072, PH02Gene26473, PH02Gene27447, PH02Gene27448, PH02Gene27773, PH02Gene27954, PH02Gene28636, PH02Gene28637, PH02Gene28883, PH02Gene28993, PH02Gene29160, PH02Gene29958, PH02Gene30957, PH02Gene31767, PH02Gene32337, PH02Gene32825,
PH02Gene35254, PH02Gene35313, PH02Gene35314, PH02Gene35968, PH02Gene36909, PH02Gene37703, PH02Gene37759, PH02Gene38391, PH02Gene38392, PH02Gene38802, PH02Gene38917, PH02Gene38947, PH02Gene39429, PH02Gene39443, PH02Gene39528, PH02Gene40377, PH02Gene40683, PH02Gene40883, PH02Gene41015, PH02Gene41094, PH02Gene41527, PH02Gene41559, PH02Gene41591, PH02Gene41637, PH02Gene41700,
PH02Gene41906, PH02Gene42161, PH02Gene42163, PH02Gene44852, PH02Gene46630, PH02Gene47305, PH02Gene47765, PH02Gene48278, PH02Gene49110, PH02Gene49146

Subgroup 2 (45):
PH02Gene00479, PH02Gene00929, PH02Gene01001, PH02Gene01976, PH02Gene01977, PH02Gene02914, PH02Gene04205, PH02Gene05443, PH02Gene06476, PH02Gene07683, PH02Gene08579, PH02Gene10713, PH02Gene12701, PH02Gene15563, PH02Gene16920, PH02Gene17192, PH02Gene17247, PH02Gene20411, PH02Gene21931, PH02Gene22238, PH02Gene22897, PH02Gene23040, PH02Gene23966, PH02Gene24273, PH02Gene24683,
PH02Gene25914, PH02Gene28544, PH02Gene31277, PH02Gene31461, PH02Gene32691, PH02Gene34820, PH02Gene34911, PH02Gene38787, PH02Gene38789, PH02Gene39376, PH02Gene40564, PH02Gene41108, PH02Gene41188, PH02Gene41905, PH02Gene42289, PH02Gene45634, PH02Gene47076, PH02Gene48377, PH02Gene49843, PH02Gene50078

Subgroup 3 (48):
PH02Gene00452, PH02Gene00478, PH02Gene01037, PH02Gene04394, PH02Gene04493, PH02Gene05048, PH02Gene06091, PH02Gene06453, PH02Gene06628, PH02Gene07682, PH02Gene07765, PH02Gene09470, PH02Gene11210, PH02Gene12897, PH02Gene13424, PH02Gene13664, PH02Gene15162, PH02Gene16105, PH02Gene18655, PH02Gene18857, PH02Gene19158, PH02Gene19689, PH02Gene20250, PH02Gene20971, PH02Gene21463,
PH02Gene22504, PH02Gene23049, PH02Gene27330, PH02Gene27779, PH02Gene27893, PH02Gene28256, PH02Gene28436, PH02Gene28898, PH02Gene29833, PH02Gene33366, PH02Gene33657, PH02Gene34990, PH02Gene35563, PH02Gene36292, PH02Gene38003, PH02Gene42801, PH02Gene45258, PH02Gene45834, PH02Gene46782, PH02Gene47086, PH02Gene47535, PH02Gene48310, PH02Gene51081

Subgroup 4 (2):
PH02Gene30458, PH02Gene33156

Subgroup 5 (9):
PH02Gene42243, PH02Gene06321, PH02Gene22190, PH02Gene49837, PH02Gene04104, PH02Gene22188, PH02Gene44878, PH02Gene04106, PH02Gene01449

MapMan bin: RNA biosynthesis > transcriptional regulation > AP2/ERF  transcription factor superfamily
Identifier: 15.5.7
Parent bin: RNA biosynthesis > transcriptional regulation
Child terms with annotated genes: RNA biosynthesis > transcriptional regulation > AP2/ERF  transcription factor superfamily > transcription factor (ERF) (110); RNA biosynthesis > transcriptional regulation > AP2/ERF  transcription factor superfamily > transcription factor (DREB) (45); RNA biosynthesis > transcriptional regulation > AP2/ERF  transcription factor superfamily > transcription factor (AP2) (48); RNA biosynthesis > transcriptional regulation > AP2/ERF  transcription factor superfamily > transcription factor (APD1) (2); RNA biosynthesis > transcriptional regulation > AP2/ERF  transcription factor superfamily > transcription factor (AP2-RAV) (9)
